# Glycerophospholipid metabolism - Hydra vulgaris (swiftwater hydra)
KEGG pathway hmg00564
Organism: Hydra vulgaris (swiftwater hydra) (Eukaryotes > Animals > other Eumetazoa > Cnidarians)
The steps and any description are KEGG's general ones. This genome's genes are matched to them by orthology.
Class: Metabolism > Lipid metabolism

[Phosphatidylcholine (PC) biosynthesis, choline => PC (module M00090, complete in this genome)]
1. Choline => Choline phosphate. ATP + Choline <=> ADP + Choline phosphate (R01021, EC 2.7.1.32). Catalysed by choline/ethanolamine kinase: LOC100215955 (100215955).
2. Choline phosphate => CDP-choline. CTP + Choline phosphate <=> Diphosphate + CDP-choline (R01890, EC 2.7.7.15). Catalysed by choline-phosphate cytidylyltransferase: LOC100200184 (100200184).
3. CDP-choline => Phosphatidylcholine. CDP-choline + 1,2-Diacyl-sn-glycerol <=> CMP + Phosphatidylcholine (R01321, EC 2.7.8.2). Catalysed by choline/ethanolamine phosphotransferase: LOC101234743 (101234743).

[Phosphatidylethanolamine (PE) biosynthesis, ethanolamine => PE (module M00092, complete in this genome)]
1. Ethanolamine => Ethanolamine phosphate. ATP + Ethanolamine <=> ADP + Ethanolamine phosphate (R01468, EC 2.7.1.82). Catalysed by ethanolamine kinase: LOC100201708 (100201708); choline/ethanolamine kinase: LOC100215955.
2. Ethanolamine phosphate => CDP-ethanolamine. CTP + Ethanolamine phosphate <=> Diphosphate + CDP-ethanolamine (R02038, EC 2.7.7.14). Catalysed by ethanolamine-phosphate cytidylyltransferase: LOC100207019 (100207019).
3. CDP-ethanolamine => Phosphatidylethanolamine. CDP-ethanolamine + 1,2-Diacyl-sn-glycerol <=> CMP + Phosphatidylethanolamine (R02057, EC 2.7.8.1). Catalysed by ethanolaminephosphotransferase: LOC100210399 (100210399); choline/ethanolamine phosphotransferase: LOC101234743.

[Phosphatidylethanolamine (PE) biosynthesis, PA => PS => PE (module M00093, partly present)]
1. Phosphatidate => CDP-diacylglycerol. CTP + Phosphatidate <=> Diphosphate + CDP-diacylglycerol (R01799, EC 2.7.7.41). Catalysed by phosphatidate cytidylyltransferase: LOC100197742 (100197742).
2. CDP-diacylglycerol => Phosphatidylserine. Reaction R01800. No gene is listed for this step.
3. Phosphatidylserine => Phosphatidylethanolamine. Phosphatidylserine <=> Phosphatidylethanolamine + CO2 (R02055, EC 4.1.1.65). Catalysed by phosphatidylserine decarboxylase: LOC100200709 (100200709).

[Further reactions]
  Phosphatidylcholine => Phosphatidate. Phosphatidylcholine + H2O <=> Phosphatidate + Choline (R01310, EC 3.1.4.4). Catalysed by phospholipase D1/2: LOC100213342 (100213342).
  Phosphatidate => 1,2-Diacyl-sn-glycerol. Phosphatidate + H2O <=> 1,2-Diacyl-sn-glycerol + Orthophosphate (R02239, EC 3.1.3.4). Catalysed by phospholipid phosphatase: LOC100212885 (100212885), LOC101238579 (101238579); phosphatidate phosphatase LPIN: LOC100214900 (100214900); diacylglycerol diphosphate phosphatase / phosphatidate phosphatase: LOC101235508 (101235508).
  1,2-Diacyl-sn-glycerol => Phosphatidate. ATP + 1,2-Diacyl-sn-glycerol <=> ADP + Phosphatidate (R02240, EC 2.7.1.107). Catalysed by diacylglycerol kinase (ATP): LOC100208324 (100208324), LOC100210703 (100210703), LOC100211621 (100211621), LOC100213305 (100213305).
  Phosphatidylcholine => 1-Acyl-sn-glycero-3-phosphocholine. Phosphatidylcholine + H2O <=> 1-Acyl-sn-glycero-3-phosphocholine + Fatty acid (R01315, EC 3.1.1.4). Catalysed by secretory phospholipase A2: LOC100204248 (100204248), LOC100208882 (100208882), LOC100214124 (100214124), LOC101240731 (101240731); cytosolic phospholipase A2: LOC100200456 (100200456); calcium-independent phospholipase A2: LOC100198066 (100198066), LOC100206457 (100206457).
  1-Acyl-sn-glycero-3-phosphocholine => Phosphatidylcholine. Acyl-CoA + 1-Acyl-sn-glycero-3-phosphocholine <=> CoA + Phosphatidylcholine (R01318, EC 2.3.1.23). Catalysed by lysophosphatidylcholine acyltransferase / lyso-PAF acetyltransferase: LOC101239736 (101239736); lysophospholipid acyltransferase 5: LOC100202190 (100202190).
  1-Acyl-sn-glycero-3-phosphocholine => sn-Glycero-3-phosphocholine. 1-Acyl-sn-glycero-3-phosphocholine + H2O <=> sn-Glycero-3-phosphocholine + Fatty acid (R02746, EC 3.1.1.5). Catalysed by lysophospholipase III: LOC100199666 (100199666), LOC100202460 (100202460); lysophospholipid hydrolase: LOC100211798 (100211798).
  sn-Glycerol 3-phosphate <=> Glycerone phosphate. sn-Glycerol 3-phosphate + NAD+ <=> Glycerone phosphate + NADH + H+ (R00842, EC 1.1.1.8). Catalysed by glycerol-3-phosphate dehydrogenase (NAD+): LOC100200028 (100200028).
  Glycerone phosphate => Acylglycerone phosphate. Acyl-CoA + Glycerone phosphate <=> CoA + Acylglycerone phosphate (R01013, EC 2.3.1.42). Catalysed by glyceronephosphate O-acyltransferase: LOC100205381 (100205381).
  1-Acyl-sn-glycerol 3-phosphate => Phosphatidate. Phosphatidate + CoA <=> 1-Acyl-sn-glycerol 3-phosphate + Acyl-CoA (R02241, EC 2.3.1.51). Catalysed by lysophosphatidate acyltransferase: LOC100209966 (100209966); lysophospholipid acyltransferase 1/2: LOC101235541 (101235541); lysophosphatidic acid acyltransferase / lysophosphatidylinositol acyltransferase: LOC101238541 (101238541), LOC101238717 (101238717); lysophosphatidiate acyltransferase: LOC100212999 (100212999).
  sn-Glycerol 3-phosphate <=> Glycerone phosphate. sn-Glycerol 3-phosphate + FAD <=> Glycerone phosphate + FADH2 (R00848, EC 1.1.5.3). Catalysed by glycerol-3-phosphate dehydrogenase: LOC100203459 (100203459).
  sn-Glycerol 3-phosphate => 1-Acyl-sn-glycerol 3-phosphate. sn-Glycerol 3-phosphate + Acyl-CoA <=> 1-Acyl-sn-glycerol 3-phosphate + CoA (R00851, EC 2.3.1.15). Catalysed by glycerol-3-phosphate O-acyltransferase 3/4: LOC100209188 (100209188).
  CDP-glycerol => sn-Glycerol 3-phosphate. CDP-glycerol + H2O <=> CMP + sn-Glycerol 3-phosphate (R00855, EC 3.6.1.16). Catalysed by manganese-dependent ADP-ribose/CDP-alcohol diphosphatase: LOC100198467 (100198467), LOC105843075 (105843075).
  Phosphatidylcholine => Phosphatidylserine. Phosphatidylcholine + L-Serine <=> Phosphatidylserine + Choline (R07377). Catalysed by phosphatidylserine synthase 1: LOC100202105 (100202105).
  2-Acyl-sn-glycero-3-phosphocholine => sn-Glycero-3-phosphocholine. 2-Acyl-sn-glycero-3-phosphocholine + H2O <=> sn-Glycero-3-phosphocholine + Fatty acid (R02747, EC 3.1.1.5). Catalysed by lysophospholipid hydrolase: LOC100211798.
  Phosphatidylethanolamine => Phosphatidate. Phosphatidylethanolamine + H2O <=> Ethanolamine + Phosphatidate (R02051, EC 3.1.4.4). Catalysed by phospholipase D1/2: LOC100213342.
  Phosphatidylethanolamine => Ethanolamine phosphate + 1,2-Diacyl-sn-glycerol. Phosphatidylethanolamine + H2O <=> 1,2-Diacyl-sn-glycerol + Ethanolamine phosphate (R02052, EC 3.1.4.62). Catalysed by ceramide phosphoethanolamine synthase / phosphatidylethanolamine phospholipase C: LOC100214964 (100214964).
  Ethanolamine phosphate => Acetaldehyde. Ethanolamine phosphate + H2O <=> Acetaldehyde + Ammonia + Orthophosphate (R00748, EC 4.2.3.2). Catalysed by ethanolamine-phosphate phospho-lyase: LOC100207719 (100207719).
  Phosphatidylethanolamine => 1-Acyl-sn-glycero-3-phosphoethanolamine. Phosphatidylethanolamine + H2O <=> 1-Acyl-sn-glycero-3-phosphoethanolamine + Fatty acid (R02053, EC 3.1.1.4). Catalysed by secretory phospholipase A2: LOC100204248, LOC100208882, LOC100214124, LOC101240731; cytosolic phospholipase A2: LOC100200456; calcium-independent phospholipase A2: LOC100198066, LOC100206457.
  1-Acyl-sn-glycero-3-phosphoethanolamine => sn-Glycero-3-phosphoethanolamine. 1-Acyl-sn-glycero-3-phosphoethanolamine + H2O <=> Fatty acid + sn-Glycero-3-phosphoethanolamine (R03416, EC 3.1.1.5). Catalysed by lysophospholipid hydrolase: LOC100211798.
  1-Acyl-sn-glycero-3-phosphoethanolamine => Phosphatidylethanolamine. Phosphatidylethanolamine + CoA <=> 1-Acyl-sn-glycero-3-phosphoethanolamine + Acyl-CoA (R04480, EC 2.3.1.23). Catalysed by lysophospholipid acyltransferase 5: LOC100202190; lysophospholipid acyltransferase 1/2: LOC101235541.
  2-Acyl-sn-glycero-3-phosphoethanolamine => sn-Glycero-3-phosphoethanolamine. 2-Acyl-sn-glycero-3-phosphoethanolamine + H2O <=> Fatty acid + sn-Glycero-3-phosphoethanolamine (R03417, EC 3.1.1.5). Catalysed by lysophospholipid hydrolase: LOC100211798.
  CDP-diacylglycerol => Phosphatidylglycerophosphate. CDP-diacylglycerol + sn-Glycerol 3-phosphate <=> CMP + Phosphatidylglycerophosphate (R01801, EC 2.7.8.5). Catalysed by CDP-diacylglycerol---glycerol-3-phosphate 3-phosphatidyltransferase: LOC100215465 (100215465).
  CDP-diacylglycerol + Phosphatidylglycerol => Cardiolipin. Phosphatidylglycerol + CDP-diacylglycerol <=> Cardiolipin + CMP (R02030, EC 2.7.8.41). Catalysed by cardiolipin synthase (CMP-forming): LOC100208535 (100208535).
  Monolysocardiolipin => Cardiolipin. Acyl-CoA + Monolysocardiolipin <=> CoA + Cardiolipin (R09037, EC 2.3.1.-). Catalysed by monolysocardiolipin acyltransferase: LOC101239853 (101239853).
  CDP-diacylglycerol => 1-Phosphatidyl-D-myo-inositol. CDP-diacylglycerol + myo-Inositol <=> CMP + 1-Phosphatidyl-D-myo-inositol (R01802, EC 2.7.8.11). Catalysed by CDP-diacylglycerol--inositol 3-phosphatidyltransferase: LOC105844917 (105844917).
  1-Acylglycerophosphoinositol => 1-Phosphatidyl-D-myo-inositol. Acyl-CoA + 1-Acylglycerophosphoinositol <=> CoA + 1-Phosphatidyl-D-myo-inositol (R09034, EC 2.3.1.-). Catalysed by lysophospholipid acyltransferase 7: LOC100201822 (100201822); lysophosphatidic acid acyltransferase / lysophosphatidylinositol acyltransferase: LOC101238541, LOC101238717.
  1-Acyl-sn-glycero-3-phosphoserine => Phosphatidylserine. Acyl-CoA + 1-Acyl-sn-glycero-3-phosphoserine <=> CoA + Phosphatidylserine (R09035, EC 2.3.1.-). Catalysed by lysophospholipid acyltransferase 5: LOC100202190; lysophospholipid acyltransferase 1/2: LOC101235541.
  1-Acyl-sn-glycero-3-phosphoglycerol => Phosphatidylglycerol. Acyl-CoA + 1-Acyl-sn-glycero-3-phosphoglycerol <=> CoA + Phosphatidylglycerol (R09036, EC 2.3.1.-). Catalysed by lysophosphatidylcholine acyltransferase / lyso-PAF acetyltransferase: LOC101239736.

[Modules complete in this genome]
  Phosphatidylcholine (PC) biosynthesis, choline => PC (M00090)
  Phosphatidylethanolamine (PE) biosynthesis, ethanolamine => PE (M00092)
